Organism: Brachypodium distachyon
Source: MapMan bin assignment (PLAZA 5.0)

NADPH:cytochrome reductase (3):
LOC100824818, LOC100837832, LOC100840064

MapMan bin: Cell wall organisation > lignin > monolignol biosynthesis > Cyt-P450 hydroxylase electron supply
Identifier: 21.6.1.10
Parent bin: Cell wall organisation > lignin > monolignol biosynthesis
Child terms with annotated genes: Cell wall organisation > lignin > monolignol biosynthesis > Cyt-P450 hydroxylase electron supply > NADPH:cytochrome P450 reductase (CPR) (3)
